Organism: Homo sapiens

Components:
1. TMED8 (Protein TMED8, UniProt Q6PL24)
2. GPR34 (Probable G protein-coupled receptor 34, UniProt Q9UPC5)
3. MAFB (Transcription factor MafB, UniProt Q9Y5Q3)

hu.MAP: huMAP3_12632.1
Evidence: machine learning method evidence used in automatic assertion (ECO:0008004)

Complex: Predicted complex GPR34-MAFB-TMED8
Complex Portal accession: CPX-15486